Glycine, serine and threonine metabolism - Corynebacterium deserti
KEGG pathway cdx00260
Organism: Corynebacterium deserti (Prokaryotes > Bacteria > Actinomycetota > Corynebacterium)
Projected from a reference pathway through KEGG orthologs, so not all of it need apply to this organism.
Class: Metabolism > Amino acid metabolism

Serine is derived from 3-phospho-D-glycerate, an intermediate of glycolysis, and glycine is derived from serine. Threonine is an essential amino acid, which animals cannot synthesize. In bacteria and plants, threonine is derived from aspartate.

## Threonine biosynthesis, aspartate => homoserine => threonine (module M00018, complete in this genome)
Step 1: L-Aspartate => 4-Phospho-L-aspartate. ATP + L-Aspartate <=> ADP + 4-Phospho-L-aspartate (R00480, EC 2.7.2.4). Catalysed by aspartate kinase: lysC (CDES_01365).
Step 2: 4-Phospho-L-aspartate => L-Aspartate 4-semialdehyde. L-Aspartate 4-semialdehyde + Orthophosphate + NADP+ <=> 4-Phospho-L-aspartate + NADPH + H+ (R02291, EC 1.2.1.11). Catalysed by aspartate-semialdehyde dehydrogenase: asd (CDES_01370).
Step 3: L-Aspartate 4-semialdehyde <=> L-Homoserine. L-Homoserine + NAD+ <=> L-Aspartate 4-semialdehyde + NADH + H+ (R01773, EC 1.1.1.3). Catalysed by homoserine dehydrogenase: hom (CDES_05790). Alternatively: L-Homoserine + NADP+ <=> L-Aspartate 4-semialdehyde + NADPH + H+ (R01775, EC 1.1.1.3). Catalysed by homoserine dehydrogenase: hom.
Step 4: L-Homoserine => O-Phospho-L-homoserine. ATP + L-Homoserine <=> ADP + O-Phospho-L-homoserine (R01771, EC 2.7.1.39). Catalysed by homoserine kinase: thrB (CDES_05795).
Step 5: O-Phospho-L-homoserine => L-Threonine. O-Phospho-L-homoserine + H2O <=> L-Threonine + Orthophosphate (R01466, EC 4.2.3.1). Catalysed by threonine synthase: thrC (CDES_10060).

## Serine biosynthesis, glycerate-3P => serine (module M00020, complete in this genome)
Step 1: 3-Phospho-D-glycerate <=> 3-Phosphonooxypyruvate. 3-Phospho-D-glycerate + NAD+ <=> 3-Phosphonooxypyruvate + NADH + H+ (R01513, EC 1.1.1.95). Catalysed by D-3-phosphoglycerate dehydrogenase / 2-oxoglutarate reductase: serA (CDES_06195).
Step 2: 3-Phosphonooxypyruvate <=> O-Phospho-L-serine. O-Phospho-L-serine + 2-Oxoglutarate <=> 3-Phosphonooxypyruvate + L-Glutamate (R04173, EC 2.6.1.52). Catalysed by phosphoserine aminotransferase: serC (CDES_04170).
Step 3: O-Phospho-L-serine => L-Serine. O-Phospho-L-serine + H2O <=> L-Serine + Orthophosphate (R00582, EC 3.1.3.3). Catalysed by phosphoserine phosphatase: serB (CDES_11410).

## Betaine degradation, bacteria, betaine => pyruvate (module M00975, partly present)
Step 1: Betaine => N,N-Dimethylglycine. Reaction R13016. No gene is listed for this step.
Step 2: N,N-Dimethylglycine => Sarcosine. Reaction R01564 or R01565 or R13028. No gene is listed for this step.
Step 3: Sarcosine => Glycine. Sarcosine + H2O + Oxygen <=> Glycine + Formaldehyde + Hydrogen peroxide (R00610, EC 1.5.3.1). Catalysed by sarcosine oxidase: CDES_07895.
Step 4: Glycine <=> L-Serine. 5,10-Methylenetetrahydrofolate + Glycine + H2O <=> Tetrahydrofolate + L-Serine (R00945, EC 2.1.2.1). Catalysed by glycine hydroxymethyltransferase: glyA (CDES_04855).
Step 5: L-Serine => Pyruvate. L-Serine <=> Pyruvate + Ammonia (R00220, EC 4.3.1.17, 4.3.1.19). Catalysed by L-serine dehydratase: sdaA (CDES_08225); threonine dehydratase: ilvA (CDES_09595).

## Further reactions
  Dihydrolipoylprotein => Lipoylprotein. Dihydrolipoylprotein + NAD+ <=> Lipoylprotein + NADH + H+ (R03815, EC 1.8.1.4). Catalysed by dihydrolipoyl dehydrogenase: lpd (CDES_02040).
  L-Threonine => 2-Oxobutanoate. L-Threonine <=> 2-Oxobutanoate + Ammonia (R00996, EC 4.3.1.19). Catalysed by threonine dehydratase: ilvA.
  L-Serine => L-Tryptophan. L-Serine + Indoleglycerol phosphate <=> L-Tryptophan + D-Glyceraldehyde 3-phosphate + H2O (R02722, EC 4.2.1.20). Catalysed by tryptophan synthase alpha chain: trpA (CDES_13765); tryptophan synthase beta chain: trpB (CDES_13760).
  D-Glycerate => 2-Phospho-D-glycerate. D-Glycerate + ATP <=> 2-Phospho-D-glycerate + ADP (R08572, EC 2.7.1.165). Catalysed by glycerate 2-kinase: CDES_00255, CDES_09360, CDES_13960.
  2-Phospho-D-glycerate <=> 3-Phospho-D-glycerate (R01518, EC 5.4.2.11). Catalysed by 2,3-bisphosphoglycerate-dependent phosphoglycerate mutase: gpmA (CDES_02220).

## Compounds on the reference map, across all species
CO2; Ammonia; Pyruvate; Glycine; Glyoxylate; L-Aspartate; L-Serine; L-Tryptophan; L-Cysteine; Tetrahydrofolate; 2-Oxobutanoate; Choline; 5,10-Methylenetetrahydrofolate; Hydroxypyruvate; L-Threonine; 3-Phospho-D-glycerate; Sarcosine; D-Glycerate; L-Homoserine; Creatine; 5-Aminolevulinate; L-Aspartate 4-semialdehyde; Methylglyoxal; Betaine aldehyde; Guanidinoacetate; 2-Phospho-D-glycerate; Betaine; D-Serine; 1,3-Diaminopropane; O-Phospho-L-serine; N,N-Dimethylglycine; O-Phospho-L-homoserine; [Protein]-S8-aminomethyldihydrolipoyllysine; Aminoacetone; Lipoylprotein; L-Cystathionine; Phosphatidylserine; Dihydrolipoylprotein; 4-Phospho-L-aspartate; (R)-1-Aminopropan-2-ol; 3-Phosphonooxypyruvate; L-2,4-Diaminobutanoate; L-2-Amino-3-oxobutanoic acid; L-Allothreonine; Ectoine; N(gamma)-Acetyldiaminobutyrate; 5-Hydroxyectoine; N(alpha)-Acetyl-L-2,4-diaminobutyrate

## Modules complete in this genome
  Serine biosynthesis, glycerate-3P => serine (M00020)
  Threonine biosynthesis, aspartate => homoserine => threonine (M00018)

## Related pathways
  Glycolysis / Gluconeogenesis; Citrate cycle (TCA cycle); Purine metabolism; Alanine, aspartate and glutamate metabolism; Cysteine and methionine metabolism; Valine, leucine and isoleucine biosynthesis; Lysine biosynthesis; Arginine and proline metabolism; Cyanoamino acid metabolism; D-Amino acid metabolism; Glycerophospholipid metabolism; Pyruvate metabolism; Glyoxylate and dicarboxylate metabolism; Propanoate metabolism; Methane metabolism; Porphyrin metabolism; Sulfur metabolism
